S-adenosyl-L-methionine biosynthesis in Reinekea marinisedimentorum

Class: Amino-acid biosynthesis. Proteins placed by automatic annotation (unreviewed entries).

Sub-pathway: S-adenosyl-L-methionine from L-methionine
Step 1 of 1: methionine adenosyltransferase (EC 2.5.1.6). Genes: metK (BCF53_101134, A0A4R3IBE9)
  L-methionine + ATP + H2O = S-adenosyl-L-methionine + phosphate + diphosphate [RHEA:21080]
